# Coenzyme metabolism > iron-sulfur cluster assembly machinery > cytosolic CIA system > assembly phase

Organism: Anthoceros agrestis
Source: MapMan bin assignment (PLAZA 5.0)

Coenzyme metabolism > iron-sulfur cluster assembly machinery > cytosolic CIA system > assembly phase > electron donor complex (2):
- AagrBONN_evm.TU.Sc2ySwM_340.441
- AagrBONN_evm.TU.Sc2ySwM_368.147

Coenzyme metabolism > iron-sulfur cluster assembly machinery > cytosolic CIA system > assembly phase > scaffold protein (NBP35) (1):
AagrBONN_evm.TU.Sc2ySwM_344.3627

Identifier: 7.11.3.1
Parent bin: Coenzyme metabolism > iron-sulfur cluster assembly machinery > cytosolic CIA system
Child terms with annotated genes: Coenzyme metabolism > iron-sulfur cluster assembly machinery > cytosolic CIA system > assembly phase > electron donor complex (2); Coenzyme metabolism > iron-sulfur cluster assembly machinery > cytosolic CIA system > assembly phase > scaffold protein (NBP35) (1)
